Pentose phosphate pathway in Frieseomelitta varia

Class: Carbohydrate degradation. Proteins placed by automatic annotation (unreviewed entries).

Sub-pathway: D-ribose 5-phosphate from D-ribulose 5-phosphate (non-oxidative stage)
Step 1 of 1: ribose-5-phosphate isomerase (EC 5.3.1.6). Genes: E2986_07564 (A0A833S3N8)
  aldehydo-D-ribose 5-phosphate = D-ribulose 5-phosphate [RHEA:14657]

Sub-pathway: D-glyceraldehyde 3-phosphate and beta-D-fructose 6-phosphate from D-ribose 5-phosphate and D-xylulose 5-phosphate (non-oxidative stage)
Step 2 of 3: transaldolase (EC 2.2.1.2). Genes: E2986_04814 (A0A833W2T8)
  D-sedoheptulose 7-phosphate + D-glyceraldehyde 3-phosphate = D-erythrose 4-phosphate + beta-D-fructose 6-phosphate [RHEA:17053]

Sub-pathway: D-ribulose 5-phosphate from D-glucose 6-phosphate (oxidative stage)
Step 1 of 3: glucose-6-phosphate dehydrogenase (NADP(+)) (EC 1.1.1.49); glucose-6-phosphate dehydrogenase [NAD(P)(+)] (EC 1.1.1.363). Genes: E2986_01953 (A0A833SL29)
  D-glucose 6-phosphate + NADP(+) = 6-phospho-D-glucono-1,5-lactone + NADPH + H(+) [RHEA:15841]
Step 2 of 3: 6-phosphogluconolactonase (EC 3.1.1.31). Genes: E2986_08281 (A0A833VV18)
  6-phospho-D-glucono-1,5-lactone + H2O = 6-phospho-D-gluconate + H(+) [RHEA:12556]
Step 3 of 3: phosphogluconate dehydrogenase (NADP(+)-dependent, decarboxylating) (EC 1.1.1.44). Genes: E2986_09252 (A0A833W8Q7)
  6-phospho-D-gluconate + NADP(+) = D-ribulose 5-phosphate + CO2 + NADPH [RHEA:10116]

Not placed at a step:
Other members. Genes: E2986_04814 (A0A833S405)
